Organism: Extibacter muris. Proteins placed by automatic annotation (unreviewed entries).

Sub-pathway: 4-methyl-5-(2-phosphoethyl)-thiazole from 5-(2-hydroxyethyl)-4-methylthiazole
Step 1 of 1: hydroxyethylthiazole kinase (EC 2.7.1.50). Genes: thiM (E1963_15230, A0A4R4FBH1)
  5-(2-hydroxyethyl)-4-methylthiazole + ATP = 4-methyl-5-(2-phosphooxyethyl)-thiazole + ADP + H(+) [RHEA:24212]

Sub-pathway: thiamine phosphate from 4-amino-2-methyl-5-diphosphomethylpyrimidine and 4-methyl-5-(2-phosphoethyl)-thiazole
Step 1 of 1: thiamine phosphate synthase (EC 2.5.1.3). Genes: thiE (E1963_15225, A0A4R4FB37)
  2-[(2R,5Z)-2-carboxy-4-methylthiazol-5(2H)-ylidene]ethyl phosphate + 4-amino-2-methyl-5-(diphosphooxymethyl)pyrimidine + 2 H(+) = thiamine phosphate + CO2 + diphosphate [RHEA:47844]
  4-methyl-5-(2-phosphooxyethyl)-thiazole + 4-amino-2-methyl-5-(diphosphooxymethyl)pyrimidine + H(+) = thiamine phosphate + diphosphate [RHEA:22328]
  2-(2-carboxy-4-methylthiazol-5-yl)ethyl phosphate + 4-amino-2-methyl-5-(diphosphooxymethyl)pyrimidine + 2 H(+) = thiamine phosphate + CO2 + diphosphate [RHEA:47848]

Not placed at a step:
Member: tRNA uracil 4-sulfurtransferase (EC 2.8.1.4). Genes: thiI (E1963_00985, A0A4R4FI36)
  [ThiI sulfur-carrier protein]-S-sulfanyl-L-cysteine + a uridine in tRNA + 2 reduced [2Fe-2S]-[ferredoxin] + ATP + H(+) = [ThiI sulfur-carrier protein]-L-cysteine + a 4-thiouridine in tRNA + 2 oxidized [2Fe-2S]-[ferredoxin] + AMP + diphosphate [RHEA:24176]
  [ThiS sulfur-carrier protein]-C-terminal Gly-Gly-AMP + S-sulfanyl-L-cysteinyl-[cysteine desulfurase] + AH2 = [ThiS sulfur-carrier protein]-C-terminal-Gly-aminoethanethioate + L-cysteinyl-[cysteine desulfurase] + A + AMP + 2 H(+) [RHEA:43340]
Member: thiazole synthase (EC 2.8.1.10). Genes: thiG (E1963_09960, A0A4R4FE68)
  [ThiS sulfur-carrier protein]-C-terminal-Gly-aminoethanethioate + 2-iminoacetate + 1-deoxy-D-xylulose 5-phosphate = [ThiS sulfur-carrier protein]-C-terminal Gly-Gly + 2-[(2R,5Z)-2-carboxy-4-methylthiazol-5(2H)-ylidene]ethyl phosphate + 2 H2O + H(+) [RHEA:26297]
Member: aminopyrimidine aminohydrolase (EC 3.5.99.2). Genes: tenA (E1963_14750, A0A4V2WSA6)
  4-amino-5-aminomethyl-2-methylpyrimidine + H2O = 4-amino-5-hydroxymethyl-2-methylpyrimidine + NH4(+) [RHEA:31799]
  thiamine + H2O = 5-(2-hydroxyethyl)-4-methylthiazole + 4-amino-5-hydroxymethyl-2-methylpyrimidine + H(+) [RHEA:17509]

Pathway: thiamine diphosphate biosynthesis (cofactor biosynthesis) in Extibacter muris.
